MapMan bin: Lipid metabolism > glycerolipid biosynthesis > phosphatidylethanolamine > CDP-ethanolamine pathway
Species: Utricularia gibba
Database: MapMan bin assignment (PLAZA 5.0)
Identifier: 5.2.4.1
Parent bin: Lipid metabolism > glycerolipid biosynthesis > phosphatidylethanolamine
Child terms with annotated genes: Lipid metabolism > glycerolipid biosynthesis > phosphatidylethanolamine > CDP-ethanolamine pathway > serine decarboxylase (1); Lipid metabolism > glycerolipid biosynthesis > phosphatidylethanolamine > CDP-ethanolamine pathway > ethanolamine kinase (1); Lipid metabolism > glycerolipid biosynthesis > phosphatidylethanolamine > CDP-ethanolamine pathway > CTP:phosphorylethanolamine cytidylyltransferase (2); Lipid metabolism > glycerolipid biosynthesis > phosphatidylethanolamine > CDP-ethanolamine pathway > aminoalcohol phosphotransferase (2)

Lipid metabolism > glycerolipid biosynthesis > phosphatidylethanolamine > CDP-ethanolamine pathway > serine decarboxylase (1):
- unitig_26.g9288

Lipid metabolism > glycerolipid biosynthesis > phosphatidylethanolamine > CDP-ethanolamine pathway > ethanolamine kinase (1):
unitig_747.g21802

Lipid metabolism > glycerolipid biosynthesis > phosphatidylethanolamine > CDP-ethanolamine pathway > CTP:phosphorylethanolamine cytidylyltransferase (2):
unitig_0.g2549, unitig_22.g6569

Lipid metabolism > glycerolipid biosynthesis > phosphatidylethanolamine > CDP-ethanolamine pathway > aminoalcohol phosphotransferase (2):
- unitig_62.g23706
- unitig_22.g6540
